Biosynthesis of vancomycin group antibiotics - Pseudoalteromonas maricaloris DSM 15914
KEGG pathway pmaz01055
Organism: Pseudoalteromonas maricaloris DSM 15914 (Prokaryotes > Bacteria > other Gammaproteobacteria > Pseudoalteromonas)
Projected from a reference pathway through KEGG orthologs, so not all of it need apply to this organism.
Class: Metabolism > Metabolism of terpenoids and polyketides

## Reactions
  3,5-Dihydroxyphenylglyoxylate => 3,5-Dihydroxy-phenylglycine. 3,5-Dihydroxy-phenylglycine + 2-Oxoglutarate <=> 3,5-Dihydroxyphenylglyoxylate + L-Glutamate (R06634, EC 2.6.1.103). Catalysed by (S)-3,5-dihydroxyphenylglycine transaminase: R5H13_00580.
  L-Tyrosine + 4-Hydroxyphenylglyoxylate => 3-(4-Hydroxyphenyl)pyruvate + L-4-Hydroxyphenylglycine. 4-Hydroxyphenylglyoxylate + L-Tyrosine <=> L-4-Hydroxyphenylglycine + 3-(4-Hydroxyphenyl)pyruvate (R06626, EC 2.6.1.103). Catalysed by (S)-3,5-dihydroxyphenylglycine transaminase: R5H13_00580.
